A KEGG organism pathway
Organism: Arcobacter venerupis (Prokaryotes > Bacteria > Campylobacterota > Arcobacter)
Genes are placed on KEGG's reference pathway by orthology. The organism may not use every step.

[Reactions]
- 4-Hydroxy-2-oxopentanoate => Pyruvate + Acetaldehyde. Acetaldehyde + Pyruvate <=> 4-Hydroxy-2-oxopentanoate (R00750, EC 4.1.3.39). Catalysed by 4-hydroxy 2-oxovalerate aldolase: AVENP_1160.
- 2-Hydroxymuconate <=> gamma-Oxalocrotonate (R03966, EC 5.3.2.6). Catalysed by 4-oxalocrotonate tautomerase: AVENP_2046.

Name of this pathway: Dioxin degradation - Arcobacter venerupis
KEGG pathway avp00621
Class: Metabolism > Xenobiotics biodegradation and metabolism
